Arginine and proline metabolism in Lactiplantibacillus argentoratensis DSM 16365
Subsystem of Lactobacillus plantarum subsp. argentoratensis DSM 16365 (Tjmoutinho/Lactobacillus), a genome-scale metabolic model of Lactiplantibacillus argentoratensis DSM 16365. It holds 20 reactions and 16 genes.
The model file names no subsystems; reactions are grouped by the subsystem or pathway that their identifiers have in BiGG, VMH, KEGG or MetaCyc, so a group may be only a fragment of its pathway.

reaction | equation | compartment | EC | gene rule | PMID
rxn02090_c: Creatinine iminohydrolase | H2O + H+ + Creatinine <=> NH3 + N-Methylhydantoin | cytosol | 3.5.4.1, 3.5.4.21 | 1423831_._3_._peg_._950 | -
rxn01635_c: 1-Pyrroline-4-hydroxy-2-carboxylate aminohydrolase (decyclizing) | NH3 + 2,5-Dioxopentanoate => H2O + H+ + 1-Pyrroline-4-hydroxy-2-carboxylate | cytosol | 3.5.4.22 | 1423831_._3_._peg_._948 | -
rxn05127_c: gamma-glutamyl-gamma aminobutyric acid dehydrogenase | H2O + NADP + gamma-glutamyl-gamma-butyraldehyde => NADPH + 2 H+ + gamma-Glutamyl-GABA | cytosol | 1.2.1.- | 1423831_._3_._peg_._1542 | -
rxn01637_c: N2-Acetyl-L-ornithine:2-oxoglutarate aminotransferase | 2-Oxoglutarate + N-Acetylornithine <=> L-Glutamate + 2-Acetamido-5-oxopentanoate | cytosol | 2.6.1.11 | 1423831_._3_._peg_._807 | -
rxn00179_c: ATP:L-glutamate 5-phosphotransferase | ATP + L-Glutamate <=> ADP + L-Glutamyl 5-phosphate | cytosol | 2.7.2.11 | 1423831_._3_._peg_._2394 | -
rxn02373_c: L-glutamate-5-semialdehyde:NADP+ 5-oxidoreductase (phosphorylating) | NADPH + H+ + L-Glutamyl 5-phosphate => NADP + Phosphate + L-Glutamate5-semialdehyde | cytosol | 1.2.1.41 | 1423831_._3_._peg_._2393 | -
rxn02374_c: L-glutamate 5-semialdehyde dehydratase (spontaneous) | L-Glutamate5-semialdehyde => H2O + H+ + 1-Pyrroline-5-carboxylate | cytosol | - | - | -
rxn00931_c: L-Proline:NADP+ 5-oxidoreductase | NADP + L-Proline <=> NADPH + 2 H+ + 1-Pyrroline-5-carboxylate | cytosol | 1.5.1.2 | 1423831_._3_._peg_._2755 | -
rxn00929_c: L-Proline:NAD+ 5-oxidoreductase | NAD + L-Proline <=> NADH + 2 H+ + 1-Pyrroline-5-carboxylate | cytosol | 1.5.1.2 | 1423831_._3_._peg_._2755 | -
rxn00192_c: Acetyl-CoA:L-glutamate N-acetyltransferase | Acetyl-CoA + L-Glutamate => CoA + H+ + N-Acetyl-L-glutamate | cytosol | 2.3.1.1 | 1423831_._3_._peg_._805 | -
rxn01636_c: N2-Acetyl-L-ornithine:L-glutamate N-acetyltransferase | L-Glutamate + N-Acetylornithine <=> Ornithine + N-Acetyl-L-glutamate | cytosol | 2.3.1.35 | 1423831_._3_._peg_._805 | -
rxn00470_c: L-ornithine carboxy-lyase (putrescine-forming) | Ornithine + H+ => CO2 + Putrescine | cytosol | 4.1.1.17 | 1423831_._3_._peg_._2881 | -
rxn01461_c: L-Arginine:4-aminobutanoate amidinotransferase | L-Arginine + GABA <=> Ornithine + 4-Guanidinobutanoate | cytosol | 2.1.4.1 | 1423831_._3_._peg_._2604 | -
rxn01019_c: Carbamoyl-phosphate:L-ornithine carbamoyltransferase | Ornithine + Carbamoylphosphate => Phosphate + H+ + Citrulline | cytosol | 2.1.3.3 | 1423831_._3_._peg_._808 | -
rxn01917_c: ATP:N-acetyl-L-glutamate 5-phosphotransferase | ATP + N-Acetyl-L-glutamate <=> ADP + n-acetylglutamyl-phosphate | cytosol | 2.7.2.8 | 1423831_._3_._peg_._806 or 1423831_._3_._peg_._806 | -
rxn02465_c: N-acetyl-L-glutamate-5-semialdehyde:NADP+ 5-oxidoreductase (phosphrylating) | NADPH + H+ + n-acetylglutamyl-phosphate => NADP + Phosphate + 2-Acetamido-5-oxopentanoate | cytosol | 1.2.1.38 | 1423831_._3_._peg_._804 | -
rxn02275_c: 4-Guanidinobutanamide amidohydrolase | H2O + 4-Guanidinobutanamide => NH3 + 4-Guanidinobutanoate | cytosol | 3.5.1.4 | 1423831_._3_._peg_._2654 | -
rxn05012_c: carbamoyl-phosphate:N2-acetyl-L-ornithine carbamoyltransferase | Carbamoylphosphate + N-Acetylornithine => Phosphate + H+ + N-Acetyl-L-citrulline | cytosol | 2.1.3.9 | 1423831_._3_._peg_._2062 or 1423831_._3_._peg_._2603 | -
rxn01851_c: 4-aminobutanal:NAD+ 1-oxidoreductase | H2O + NAD + 4-Aminobutanal => NADH + 2 H+ + GABA | cytosol | 1.2.1.-, 1.2.1.19, 1.2.1.3 | 1423831_._3_._peg_._1542 | -
rxn05126_c: rxn05126 | H2O + NAD + gamma-glutamyl-gamma-butyraldehyde => NADH + 2 H+ + gamma-Glutamyl-GABA | cytosol | 1.2.1.- | 1423831_._3_._peg_._1542 | -